Glutathione metabolism in Tritonibacter multivorans

Class: Sulfur metabolism. Proteins placed by automatic annotation (unreviewed entries).

Member: glutathione gamma-glutamate hydrolase (EC 3.4.19.13); gamma-glutamyltransferase (EC 2.3.2.2). Genes: ggt (TRM7557_00163, A0A0P1FZW4)
  an S-substituted glutathione + H2O = an S-substituted L-cysteinylglycine + L-glutamate [RHEA:59468]
  an N-terminal (5-L-glutamyl)-[peptide] + an alpha-amino acid = 5-L-glutamyl amino acid + an N-terminal L-alpha-aminoacyl-[peptide] [RHEA:23904]
  glutathione + H2O = L-cysteinylglycine + L-glutamate [RHEA:28807]
